Tetrahydrofolate interconversion in Salinispora tropica CNB-440

Class: One-carbon metabolism. Proteins placed by automatic annotation (unreviewed entries).

Member: methylenetetrahydrofolate reductase (NADH) (EC 1.5.1.54); methylenetetrahydrofolate reductase [NAD(P)H] (EC 1.5.1.20). Genes: Strop_3250 (A4X9V3)
  (6S)-5-methyl-5,6,7,8-tetrahydrofolate + NAD(+) = (6R)-5,10-methylene-5,6,7,8-tetrahydrofolate + NADH + H(+) [RHEA:19821]
